Isoprenoid biosynthesis in Trichocoleus desertorum NBK24

Genome GCF_030409055.1 (Cyanobacteriota); 11 of 18 orthologous groups present.

- GlpA, Glycerol-3-phosphate dehydrogenase (COG0578; EC 1.1.5.3): PH595_RS24065 (WP_290224938.1, 548 aa)
- GpsA, Glycerol-3-phosphate dehydrogenase (COG0240; EC 1.1.1.94): PH595_RS10120 (WP_290227994.1, 311 aa)
- GldA, Glycerol dehydrogenase (COG0371; EC 1.1.1.6): PH595_RS14825 (WP_290221695.1, 394 aa)
- LldD, Isopentenyl-diphosphate delta-isomerase (COG1304; EC 5.3.3.2): PH595_RS13615 (WP_290221452.1, 349 aa)
- Dxr, 1-deoxy-D-xylulose 5-phosphate reductoisomerase (COG0743; EC 1.1.1.267): PH595_RS16750 (WP_290222353.1, 398 aa)
- IspA, Geranylgeranyl pyrophosphate synthase (COG0142; EC 2.5.1.10): PH595_RS08775 (WP_290227690.1, 323 aa), PH595_RS19320 (WP_290223239.1, 308 aa)
- IspD, 2-C-methyl-D-erythritol 4-phosphate cytidylyltransferase (COG1211; EC 2.7.7.60): PH595_RS05795 (WP_290227050.1, 233 aa)
- IspE, 4-diphosphocytidyl-2-C-methyl-D-erythritol 2-phosphate synthase (COG1947; EC 2.7.1.148): PH595_RS10885 (WP_290228135.1, 318 aa)
- IspF, 2-C-methyl-D-erythritol 2,4-cyclodiphosphate synthase (COG0245; EC 4.6.1.12): PH595_RS20640 (WP_290223729.1, 160 aa)
- IspG, 4-hydroxy-3-methylbut-2-enyl diphosphate synthase IspG/GcpE (COG0821; EC 1.17.7.1;EC 1.17.7.3): PH595_RS18685 (WP_290223048.1, 408 aa)
- IspH, 4-Hydroxy-3-methylbut-2-enyl diphosphate reductase IspH (COG0761; EC 1.17.7.4): PH595_RS04750 (WP_290226804.1, 402 aa)
Not found in this genome: DAK1 (COG2376), PksG (COG3425), HMG1 (COG1257), ERG12 (COG1577), ERG8 (COG3890), MVD1 (COG3407), Idi (COG1443)
